Glycogen biosynthesis in Amblyomma cajennense

Class: Glycan biosynthesis. Proteins placed by automatic annotation (unreviewed entries).

Member: glycogen(starch) synthase (EC 2.4.1.11). Genes: A0A023FL30
  [(1->4)-alpha-D-glucosyl](n) + UDP-alpha-D-glucose = [(1->4)-alpha-D-glucosyl](n+1) + UDP + H(+) [RHEA:18549]
Member: UTP--glucose-1-phosphate uridylyltransferase (EC 2.7.7.9). Genes: A0A023FKL4, A0A023FMM5
  alpha-D-glucose 1-phosphate + UTP + H(+) = UDP-alpha-D-glucose + diphosphate [RHEA:19889]
